Organism: Staphylococcus argensis. Proteins placed by automatic annotation (unreviewed entries).

Sub-pathway: 2-hydroxy-3-oxobutyl phosphate from D-ribulose 5-phosphate
Step 1 of 1: 3,4-dihydroxy-2-butanone-4-phosphate synthase (EC 4.1.99.12); GTP cyclohydrolase II (EC 3.5.4.25). Genes: ribBA (CD039_05790, A0A2K4FG42)
  D-ribulose 5-phosphate = (2S)-2-hydroxy-3-oxobutyl phosphate + formate + H(+) [RHEA:18457]
  GTP + 4 H2O = 2,5-diamino-6-hydroxy-4-(5-phosphoribosylamino)-pyrimidine + formate + 2 phosphate + 3 H(+) [RHEA:23704]

Sub-pathway: 5-amino-6-(D-ribitylamino)uracil from GTP
Step 2 of 4: diaminohydroxyphosphoribosylaminopyrimidine deaminase (EC 3.5.4.26); 5-amino-6-(5-phosphoribosylamino)uracil reductase (EC 1.1.1.193). Genes: ribD (CD039_05800, A0A2K4FH49)
  2,5-diamino-6-hydroxy-4-(5-phosphoribosylamino)-pyrimidine + H2O + H(+) = 5-amino-6-(5-phospho-D-ribosylamino)uracil + NH4(+) [RHEA:21868]
  5-amino-6-(5-phospho-D-ribitylamino)uracil + NADP(+) = 5-amino-6-(5-phospho-D-ribosylamino)uracil + NADPH + H(+) [RHEA:17845]

Sub-pathway: riboflavin from 2-hydroxy-3-oxobutyl phosphate and 5-amino-6-(D-ribitylamino)uracil
Step 1 of 2: 6,7-dimethyl-8-ribityllumazine synthase (EC 2.5.1.78). Genes: ribH (CD039_05785, A0A2K4FFY6)
  (2S)-2-hydroxy-3-oxobutyl phosphate + 5-amino-6-(D-ribitylamino)uracil = 6,7-dimethyl-8-(1-D-ribityl)lumazine + phosphate + 2 H2O + H(+) [RHEA:26152]

Pathway: riboflavin biosynthesis (cofactor biosynthesis) in Staphylococcus argensis.
